A KEGG organism pathway
Organism: Aquifex aeolicus (Prokaryotes > Bacteria > Aquificota > Aquifex)
The steps and any description are KEGG's general ones. This genome's genes are matched to them by orthology.

[Reaction sequence 1]
1) Acetyl-[acyl-carrier protein] + Malonyl-[acyl-carrier protein] => Acetoacetyl-[acp]. Acetyl-[acyl-carrier protein] + Malonyl-[acyl-carrier protein] <=> Acetoacetyl-[acp] + CO2 + Acyl-carrier protein (R04355, EC 2.3.1.179). Catalysed by 3-oxoacyl-[acyl-carrier-protein] synthase II: fabF (aq_1717).
2) Acetoacetyl-[acp] <=> (3R)-3-Hydroxybutanoyl-[acyl-carrier protein]. (3R)-3-Hydroxybutanoyl-[acyl-carrier protein] + NADP+ <=> Acetoacetyl-[acp] + NADPH + H+ (R04533, EC 1.1.1.100). Catalysed by 3-oxoacyl-[acyl-carrier protein] reductase: fabG (aq_1716).
3) (3R)-3-Hydroxybutanoyl-[acyl-carrier protein] <=> But-2-enoyl-[acyl-carrier protein]. (3R)-3-Hydroxybutanoyl-[acyl-carrier protein] <=> But-2-enoyl-[acyl-carrier protein] + H2O (R04428, EC 4.2.1.59). Catalysed by 3-hydroxyacyl-[acyl-carrier-protein] dehydratase: fabZ (aq_056).
4) But-2-enoyl-[acyl-carrier protein] <=> Butyryl-[acp]. Butyryl-[acp] + NAD+ <=> But-2-enoyl-[acyl-carrier protein] + NADH + H+ (R04429, EC 1.3.1.9). Catalysed by enoyl-[acyl-carrier protein] reductase I: fabI (aq_1552). Alternatively: Butyryl-[acp] + NADP+ <=> But-2-enoyl-[acyl-carrier protein] + NADPH + H+ (R04430, EC 1.3.1.10). Catalysed by enoyl-[acyl-carrier protein] reductase I: fabI.
5) Butyryl-[acp] + Malonyl-[acyl-carrier protein] => 3-Oxohexanoyl-[acp]. Butyryl-[acp] + Malonyl-[acyl-carrier protein] <=> 3-Oxohexanoyl-[acp] + CO2 + Acyl-carrier protein (R04952, EC 2.3.1.179). Catalysed by 3-oxoacyl-[acyl-carrier-protein] synthase II: fabF.
6) 3-Oxohexanoyl-[acp] <=> (3R)-3-Hydroxyhexanoyl-[acyl-carrier protein]. (3R)-3-Hydroxyhexanoyl-[acyl-carrier protein] + NADP+ <=> 3-Oxohexanoyl-[acp] + NADPH + H+ (R04953, EC 1.1.1.100). Catalysed by 3-oxoacyl-[acyl-carrier protein] reductase: fabG.
7) (3R)-3-Hydroxyhexanoyl-[acyl-carrier protein] <=> trans-Hex-2-enoyl-[acp]. (3R)-3-Hydroxyhexanoyl-[acyl-carrier protein] <=> trans-Hex-2-enoyl-[acp] + H2O (R04954, EC 4.2.1.59). Catalysed by 3-hydroxyacyl-[acyl-carrier-protein] dehydratase: fabZ.
8) trans-Hex-2-enoyl-[acp] <=> Hexanoyl-[acp]. Hexanoyl-[acp] + NAD+ <=> trans-Hex-2-enoyl-[acp] + NADH + H+ (R04955, EC 1.3.1.9). Catalysed by enoyl-[acyl-carrier protein] reductase I: fabI. Alternatively: Hexanoyl-[acp] + NADP+ <=> trans-Hex-2-enoyl-[acp] + NADPH + H+ (R04956, EC 1.3.1.10). Catalysed by enoyl-[acyl-carrier protein] reductase I: fabI.
9) Hexanoyl-[acp] + Malonyl-[acyl-carrier protein] => 3-Oxooctanoyl-[acp]. Hexanoyl-[acp] + Malonyl-[acyl-carrier protein] <=> 3-Oxooctanoyl-[acp] + CO2 + Acyl-carrier protein (R04957, EC 2.3.1.179). Catalysed by 3-oxoacyl-[acyl-carrier-protein] synthase II: fabF.
10) 3-Oxooctanoyl-[acp] <=> (3R)-3-Hydroxyoctanoyl-[acyl-carrier protein]. (3R)-3-Hydroxyoctanoyl-[acyl-carrier protein] + NADP+ <=> 3-Oxooctanoyl-[acp] + NADPH + H+ (R04536, EC 1.1.1.100). Catalysed by 3-oxoacyl-[acyl-carrier protein] reductase: fabG.
11) (3R)-3-Hydroxyoctanoyl-[acyl-carrier protein] <=> trans-Oct-2-enoyl-[acp]. (3R)-3-Hydroxyoctanoyl-[acyl-carrier protein] <=> trans-Oct-2-enoyl-[acp] + H2O (R04537, EC 4.2.1.59). Catalysed by 3-hydroxyacyl-[acyl-carrier-protein] dehydratase: fabZ.
12) trans-Oct-2-enoyl-[acp] <=> Octanoyl-[acp]. Octanoyl-[acp] + NAD+ <=> trans-Oct-2-enoyl-[acp] + NADH + H+ (R04958, EC 1.3.1.9). Catalysed by enoyl-[acyl-carrier protein] reductase I: fabI. Alternatively: Octanoyl-[acp] + NADP+ <=> trans-Oct-2-enoyl-[acp] + NADPH + H+ (R04959, EC 1.3.1.10). Catalysed by enoyl-[acyl-carrier protein] reductase I: fabI.
13) Octanoyl-[acp] + Malonyl-[acyl-carrier protein] => 3-Oxodecanoyl-[acp]. Octanoyl-[acp] + Malonyl-[acyl-carrier protein] <=> 3-Oxodecanoyl-[acp] + CO2 + Acyl-carrier protein (R04960, EC 2.3.1.179). Catalysed by 3-oxoacyl-[acyl-carrier-protein] synthase II: fabF.
14) 3-Oxodecanoyl-[acp] <=> (3R)-3-Hydroxydecanoyl-[acyl-carrier protein]. (3R)-3-Hydroxydecanoyl-[acyl-carrier protein] + NADP+ <=> 3-Oxodecanoyl-[acp] + NADPH (R04534, EC 1.1.1.100). Catalysed by 3-oxoacyl-[acyl-carrier protein] reductase: fabG.
15) (3R)-3-Hydroxydecanoyl-[acyl-carrier protein] <=> trans-Dec-2-enoyl-[acp]. (3R)-3-Hydroxydecanoyl-[acyl-carrier protein] <=> trans-Dec-2-enoyl-[acp] + H2O (R04535, EC 4.2.1.59). Catalysed by 3-hydroxyacyl-[acyl-carrier-protein] dehydratase: fabZ.
16) trans-Dec-2-enoyl-[acp] <=> Decanoyl-[acp]. Decanoyl-[acp] + NAD+ <=> trans-Dec-2-enoyl-[acp] + NADH + H+ (R04961, EC 1.3.1.9). Catalysed by enoyl-[acyl-carrier protein] reductase I: fabI. Alternatively: Decanoyl-[acp] + NADP+ <=> trans-Dec-2-enoyl-[acp] + NADPH + H+ (R04962, EC 1.3.1.10). Catalysed by enoyl-[acyl-carrier protein] reductase I: fabI.
17) Decanoyl-[acp] + Malonyl-[acyl-carrier protein] => 3-Oxododecanoyl-[acp]. Decanoyl-[acp] + Malonyl-[acyl-carrier protein] <=> 3-Oxododecanoyl-[acp] + CO2 + Acyl-carrier protein (R04963, EC 2.3.1.179). Catalysed by 3-oxoacyl-[acyl-carrier-protein] synthase II: fabF.
18) 3-Oxododecanoyl-[acp] <=> (3R)-3-Hydroxydodecanoyl-[acyl-carrier protein]. (3R)-3-Hydroxydodecanoyl-[acyl-carrier protein] + NADP+ <=> 3-Oxododecanoyl-[acp] + NADPH + H+ (R04964, EC 1.1.1.100). Catalysed by 3-oxoacyl-[acyl-carrier protein] reductase: fabG.
19) (3R)-3-Hydroxydodecanoyl-[acyl-carrier protein] <=> trans-Dodec-2-enoyl-[acp]. (3R)-3-Hydroxydodecanoyl-[acyl-carrier protein] <=> trans-Dodec-2-enoyl-[acp] + H2O (R04965, EC 4.2.1.59). Catalysed by 3-hydroxyacyl-[acyl-carrier-protein] dehydratase: fabZ.
20) trans-Dodec-2-enoyl-[acp] <=> Dodecanoyl-[acyl-carrier protein]. Dodecanoyl-[acyl-carrier protein] + NAD+ <=> trans-Dodec-2-enoyl-[acp] + NADH + H+ (R04724, EC 1.3.1.9). Catalysed by enoyl-[acyl-carrier protein] reductase I: fabI. Alternatively: Dodecanoyl-[acyl-carrier protein] + NADP+ <=> trans-Dodec-2-enoyl-[acp] + NADPH + H+ (R04725, EC 1.3.1.10). Catalysed by enoyl-[acyl-carrier protein] reductase I: fabI.
21) Dodecanoyl-[acyl-carrier protein] + Malonyl-[acyl-carrier protein] => 3-Oxotetradecanoyl-[acp]. Dodecanoyl-[acyl-carrier protein] + Malonyl-[acyl-carrier protein] <=> 3-Oxotetradecanoyl-[acp] + CO2 + Acyl-carrier protein (R04726, EC 2.3.1.179). Catalysed by 3-oxoacyl-[acyl-carrier-protein] synthase II: fabF.
22) 3-Oxotetradecanoyl-[acp] <=> (3R)-3-Hydroxytetradecanoyl-[acyl-carrier protein]. (3R)-3-Hydroxytetradecanoyl-[acyl-carrier protein] + NADP+ <=> 3-Oxotetradecanoyl-[acp] + NADPH + H+ (R04566, EC 1.1.1.100). Catalysed by 3-oxoacyl-[acyl-carrier protein] reductase: fabG.
23) (3R)-3-Hydroxytetradecanoyl-[acyl-carrier protein] <=> trans-Tetradec-2-enoyl-[acp]. (3R)-3-Hydroxytetradecanoyl-[acyl-carrier protein] <=> trans-Tetradec-2-enoyl-[acp] + H2O (R04568, EC 4.2.1.59). Catalysed by 3-hydroxyacyl-[acyl-carrier-protein] dehydratase: fabZ.
24) trans-Tetradec-2-enoyl-[acp] <=> Tetradecanoyl-[acp]. Tetradecanoyl-[acp] + NAD+ <=> trans-Tetradec-2-enoyl-[acp] + NADH + H+ (R04966, EC 1.3.1.9). Catalysed by enoyl-[acyl-carrier protein] reductase I: fabI. Alternatively: Tetradecanoyl-[acp] + NADP+ <=> trans-Tetradec-2-enoyl-[acp] + NADPH + H+ (R04967, EC 1.3.1.10). Catalysed by enoyl-[acyl-carrier protein] reductase I: fabI.
25) Tetradecanoyl-[acp] + Malonyl-[acyl-carrier protein] => 3-Oxohexadecanoyl-[acp]. Tetradecanoyl-[acp] + Malonyl-[acyl-carrier protein] <=> 3-Oxohexadecanoyl-[acp] + CO2 + Acyl-carrier protein (R04968, EC 2.3.1.179). Catalysed by 3-oxoacyl-[acyl-carrier-protein] synthase II: fabF.
26) 3-Oxohexadecanoyl-[acp] <=> (3R)-3-Hydroxypalmitoyl-[acyl-carrier protein]. (3R)-3-Hydroxypalmitoyl-[acyl-carrier protein] + NADP+ <=> 3-Oxohexadecanoyl-[acp] + NADPH + H+ (R04543, EC 1.1.1.100). Catalysed by 3-oxoacyl-[acyl-carrier protein] reductase: fabG.
27) (3R)-3-Hydroxypalmitoyl-[acyl-carrier protein] <=> trans-Hexadec-2-enoyl-[acp]. (3R)-3-Hydroxypalmitoyl-[acyl-carrier protein] <=> trans-Hexadec-2-enoyl-[acp] + H2O (R04544, EC 4.2.1.59). Catalysed by 3-hydroxyacyl-[acyl-carrier-protein] dehydratase: fabZ.
28) trans-Hexadec-2-enoyl-[acp] <=> Hexadecanoyl-[acp]. Hexadecanoyl-[acp] + NAD+ <=> trans-Hexadec-2-enoyl-[acp] + NADH + H+ (R04969, EC 1.3.1.9). Catalysed by enoyl-[acyl-carrier protein] reductase I: fabI. Alternatively: Hexadecanoyl-[acp] + NADP+ <=> trans-Hexadec-2-enoyl-[acp] + NADPH + H+ (R04970, EC 1.3.1.10). Catalysed by enoyl-[acyl-carrier protein] reductase I: fabI.

[Reaction sequence 2 (genes listed for only part of it)]
1) Acetyl-CoA <=> Malonyl-CoA. ATP + Acetyl-CoA + HCO3- <=> ADP + Orthophosphate + Malonyl-CoA (R00742, EC 6.4.1.2). Catalysed by acetyl-CoA carboxylase, biotin carboxylase subunit: accC1 (aq_1664); acetyl-CoA carboxylase carboxyl transferase subunit alpha: accA (aq_1206); acetyl-CoA carboxylase carboxyl transferase subunit beta: accD (aq_445); acetyl-CoA carboxylase biotin carboxyl carrier protein: accB (aq_1363).
2) Malonyl-CoA => Malonyl-[acyl-carrier protein]. Malonyl-CoA + Acyl-carrier protein <=> CoA + Malonyl-[acyl-carrier protein] (R01626, EC 2.3.1.39). Catalysed by [acyl-carrier-protein] S-malonyltransferase: fabD (aq_892).
3) From the substrate of step 1: Acetyl-CoA => Acetyl-[acyl-carrier protein]. Reaction R01624. No gene is listed for this step.
4) Acetyl-[acyl-carrier protein] + Malonyl-[acyl-carrier protein] => Acetoacetyl-[acp]. Reaction R04355 (fabF), as in step 1 of reaction sequence 1.
Alternative to steps 3-4: Acetyl-CoA + Malonyl-[acyl-carrier protein] => Acetoacetyl-[acp]. Acetyl-CoA + Malonyl-[acyl-carrier protein] <=> Acetoacetyl-[acp] + CoA + CO2 (R10707, EC 2.3.1.180). Catalysed by 3-oxoacyl-[acyl-carrier-protein] synthase III: fabH (aq_1099).

[Further reactions]
Hexadecanoic acid => Palmitoyl-CoA. ATP + Hexadecanoic acid + CoA <=> AMP + Palmitoyl-CoA + Diphosphate (R01280, EC 6.2.1.3). Catalysed by long-chain-fatty-acid---CoA ligase: fadD (aq_999).
Acyl-[acyl-carrier protein] + Malonyl-[acyl-carrier protein] => 3-Oxoacyl-[acyl-carrier protein]. Acyl-[acyl-carrier protein] + Malonyl-[acyl-carrier protein] <=> 3-Oxoacyl-[acyl-carrier protein] + CO2 + Acyl-carrier protein (R02768, EC 2.3.1.179). Catalysed by 3-oxoacyl-[acyl-carrier-protein] synthase II: fabF.
3-Oxoacyl-[acyl-carrier protein] <=> (3R)-3-Hydroxyacyl-[acyl-carrier protein]. (3R)-3-Hydroxyacyl-[acyl-carrier protein] + NADP+ <=> 3-Oxoacyl-[acyl-carrier protein] + NADPH + H+ (R02767, EC 1.1.1.100). Catalysed by 3-oxoacyl-[acyl-carrier protein] reductase: fabG.
(3R)-3-Hydroxyacyl-[acyl-carrier protein] <=> trans-2,3-Dehydroacyl-[acyl-carrier protein]. (3R)-3-Hydroxyacyl-[acyl-carrier protein] <=> trans-2,3-Dehydroacyl-[acyl-carrier protein] + H2O (R10208, EC 4.2.1.59). Catalysed by 3-hydroxyacyl-[acyl-carrier-protein] dehydratase: fabZ.
trans-2,3-Dehydroacyl-[acyl-carrier protein] <=> Acyl-[acyl-carrier protein]. Acyl-[acyl-carrier protein] + NAD+ <=> trans-2,3-Dehydroacyl-[acyl-carrier protein] + NADH + H+ (R01403, EC 1.3.1.9). Catalysed by enoyl-[acyl-carrier protein] reductase I: fabI.
trans-2,3-Dehydroacyl-[acyl-carrier protein] <=> Acyl-[acyl-carrier protein]. Acyl-[acyl-carrier protein] + NADP+ <=> trans-2,3-Dehydroacyl-[acyl-carrier protein] + NADPH + H+ (R01404, EC 1.3.1.10). Catalysed by enoyl-[acyl-carrier protein] reductase I: fabI.
Hexadecanoyl-[acp] + Malonyl-[acyl-carrier protein] => 3-Oxostearoyl-[acp]. Hexadecanoyl-[acp] + Malonyl-[acyl-carrier protein] <=> 3-Oxostearoyl-[acp] + Acyl-carrier protein + CO2 (R07762, EC 2.3.1.179). Catalysed by 3-oxoacyl-[acyl-carrier-protein] synthase II: fabF.
3-Oxostearoyl-[acp] <=> (3R)-3-Hydroxyoctadecanoyl-[acyl-carrier protein]. 3-Oxostearoyl-[acp] + NADPH + H+ <=> (3R)-3-Hydroxyoctadecanoyl-[acyl-carrier protein] + NADP+ (R07763, EC 1.1.1.100). Catalysed by 3-oxoacyl-[acyl-carrier protein] reductase: fabG.
(3R)-3-Hydroxyoctadecanoyl-[acyl-carrier protein] <=> (2E)-Octadecenoyl-[acp]. (3R)-3-Hydroxyoctadecanoyl-[acyl-carrier protein] <=> (2E)-Octadecenoyl-[acp] + H2O (R07764, EC 2.3.1.-, 4.2.1.-). Catalysed by 3-hydroxyacyl-[acyl-carrier-protein] dehydratase: fabZ.
(2E)-Octadecenoyl-[acp] <=> Octadecanoyl-[acyl-carrier protein]. (2E)-Octadecenoyl-[acp] + NADH + H+ <=> Octadecanoyl-[acyl-carrier protein] + NAD+ (R07765, EC 1.3.1.9). Catalysed by enoyl-[acyl-carrier protein] reductase I: fabI.
Long-chain fatty acid => Long-chain acyl-CoA. ATP + Long-chain fatty acid + CoA <=> AMP + Diphosphate + Long-chain acyl-CoA (R00390, EC 6.2.1.3). Catalysed by long-chain-fatty-acid---CoA ligase: fadD.

[Other genes on the map]
acpP (aq_1717a): acyl carrier protein [K02078]

The pathway described above: Fatty acid biosynthesis - Aquifex aeolicus
KEGG pathway aae00061
Class: Metabolism > Lipid metabolism

[Modules complete in this genome]
beta-Oxidation, acyl-CoA synthesis (M00086)
Fatty acid biosynthesis, initiation (M00082)
Fatty acid biosynthesis, elongation (M00083)
